# Protein modification > glycosylation > N-linked glycosylation > complex N-glycan maturation > N-acetylglucosamine transferase (GnT-I)

Organism: Trifolium pratense
Source: MapMan bin assignment (PLAZA 5.0)

Genes assigned to this bin (1):
- TPR.G38553

Identifier: 18.1.1.6.5
Parent bin: Protein modification > glycosylation > N-linked glycosylation > complex N-glycan maturation
